EMBL GEMs Roseivivax halodurans JCM 10272: Vitamins and Cofactor Biosynthesis
Organism: Roseivivax halodurans JCM 10272
6 reactions and 4 genes.
The model file names no subsystems; reactions are grouped by the subsystem or pathway that their identifiers have in BiGG, VMH, KEGG or MetaCyc, so a group may be only a fragment of its pathway.

reaction | equation | compartment | EC | gene rule | PMID
Acyl Carrier Protein Synthase | CoA + H2O → 2 H+ + Pantetheine 4'-phosphate + Adenosine 3',5'-bisphosphate | cytosol | 3.6.1.- | WP_037261254.1 | -
Oxygen Independent coproporphyrinogen-III oxidase | 2 S-Adenosyl-L-methionine + Coproporphyrinogen III + 2 NADPH + 2 Ferredoxin (oxidized form 4:2) → 2 CO2 + 2 5'-Deoxyadenosine + 2 H+ + 2 L-Methionine + 2 NADP+ + Protoporphyrinogen IX + 2 Ferredoxin (reduced form 4:2) | cytosol | - | WP_051489272.1 | -
Hydroxymethylpyrimidine kinase (CTP) | 4-Amino-5-hydroxymethyl-2-methylpyrimidine + CTP → 4-Amino-2-methyl-5-phosphomethylpyrimidine + CDP + H+ | cytosol | - | WP_037263057.1 | -
Hydroxymethylpyrimidine kinase (UTP) | 4-Amino-5-hydroxymethyl-2-methylpyrimidine + UTP → 4-Amino-2-methyl-5-phosphomethylpyrimidine + H+ + UDP | cytosol | - | WP_037263057.1 | -
Hydroxymethylpyrimidine kinase (GTP) | 4-Amino-5-hydroxymethyl-2-methylpyrimidine + GTP → 4-Amino-2-methyl-5-phosphomethylpyrimidine + GDP + H+ | cytosol | - | WP_037263057.1 | -
Phosphopantothenate-cysteine ligase | D-4'-Phosphopantothenate + CTP + L-Cysteine → N-((R)-4-Phosphopantothenoyl)-L-cysteine + CDP + H+ + Phosphate | cytosol | 6.3.2.5 | WP_037260646.1 | -